# Integrated stress response (ISR) signaling pathway - Gottschalkiaceae bacterium SANA
KEGG pathway gbx04156
Organism: Gottschalkiaceae bacterium SANA (Prokaryotes > Bacteria > other Bacillota > unclassified Gottschalkiaceae)
Projected from a reference pathway through KEGG orthologs, so not all of it need apply to this organism.
Only part of this genome's gene assignments is listed here.
Class: Cellular Processes > Cell growth and death

[Genes]
* dnaK (SANA_12970): molecular chaperone DnaK [K04043]
* groL (SANA_10720): chaperonin GroEL [K04077; EC 5.6.1.7]
* htpG (SANA_15430): molecular chaperone HtpG [K04079]
